512402.5 (emmamglass/ProbioticsAndWomensHealth): Steroid hormone biosynthesis
Organism: Mycobacterium heraklionense
16 reactions and 14 genes.
The model file names no subsystems; reactions are grouped by the subsystem or pathway that their identifiers have in BiGG, VMH, KEGG or MetaCyc, so a group may be only a fragment of its pathway.
Gene identifiers with a prefix, such as mjd:JDM601_1031, appear to be sequence matches in KEGG and can belong to other species.

reaction | equation | compartment | EC | gene rule | PMID
rxn03317_c: 11-Deoxycortisol delta5-delat4-isomerase | Cortodoxone + NADH + H+ ⇌ 17alpha,21-Dihydroxypregnenolone + NAD | cytosol | 1.1.1.145, 5.3.3.1 | mjd:JDM601_1031 or mxe:MYXE_41080 or msa:Mycsm_05758 or mmin:MMIN_11880 or hne:HNE_1461 | -
rxn01337_c: 3Beta-Hydroxyandrost-5-En-17-One:Nad+ 3-Oxidoreductase/Delta5-Delta-4 Isomerase | DHA + NAD ⇌ Androstenedione + NADH + H+ | cytosol | 1.1.1.145, 5.3.3.1 | mjd:JDM601_1031 or mxe:MYXE_41080 or msa:Mycsm_05758 or mmin:MMIN_11880 or hne:HNE_1461 | -
rxn01809_c: Testosterone delta5-delat4-isomerase | Testosterone + NADH + H+ ⇌ Androstenediol + NAD | cytosol | 1.1.1.145, 5.3.3.1 | mjd:JDM601_1031 or mxe:MYXE_41080 or msa:Mycsm_05758 or mmin:MMIN_11880 or hne:HNE_1461 | -
rxn03198_c: 16alpha-Hydroxyandrost-4-ene-3,17-dione delta5-delat4-isomerase | 4-Androsten-16alpha-ol-3,17-dione + NADH + H+ ⇌ 16alpha-Hydroxydehydroepiandrosterone + NAD | cytosol | 1.1.1.145, 5.3.3.1 | mjd:JDM601_1031 or mxe:MYXE_41080 or msa:Mycsm_05758 or mmin:MMIN_11880 or hne:HNE_1461 | -
rxn01586_c: Pregnenolone:NAD+ 3-oxidoreductase | Pregnenolone + NAD ⇌ Progesterone + NADH + H+ | cytosol | 1.1.1.145, 5.3.3.1 | mjd:JDM601_1031 or mxe:MYXE_41080 or msa:Mycsm_05758 or mmin:MMIN_11880 or hne:HNE_1461 | -
rxn01583_c: 5alpha-pregnane-3,20-dione:NADP+ 5-oxidoreductase | 5alpha-Pregnane-3,20-dione + NADP ⇌ NADPH + H+ + Progesterone | cytosol | 1.3.1.22, 1.3.1.30 | mmin:MMIN_05900 or mmin:MMIN_08290 | -
rxn02038_c: Cortisol delta5-delat4-isomerase | Cortisol + NADH + H+ ⇌ 11beta,17alpha,21-Trihydroxypregnenolone + NAD | cytosol | 1.1.1.145, 5.3.3.1 | mjd:JDM601_1031 or mxe:MYXE_41080 or msa:Mycsm_05758 or mmin:MMIN_11880 or hne:HNE_1461 | -
rxn02905_c: 21-Hydroxypregnenolone:NAD+ 3-oxidoreductase | 21-Hydroxypregnenolone + NAD ⇌ DOC + NADH + H+ | cytosol | 1.1.1.145, 5.3.3.1 | mjd:JDM601_1031 or mxe:MYXE_41080 or msa:Mycsm_05758 or mmin:MMIN_11880 or hne:HNE_1461 | -
rxn14322_c: 5alpha-Dihydrodeoxycorticosterone:NADP+ 5-oxidoreductase | NADPH + H+ + DOC ⇌ Allopregnane-21-ol-3,20-dione + NADP | cytosol | 1.3.1.30 | mmin:MMIN_05900 or mmin:MMIN_08290 | -
rxn02385_c: 17alpha-Hydroxypregnenolone:NAD+ 3-oxidoreductase | 17alpha-Hydroxypregnenolone + NAD ⇌ 17alpha-Hydroxyprogesterone + NADH + H+ | cytosol | 1.1.1.145, 5.3.3.1 | mjd:JDM601_1031 or mxe:MYXE_41080 or msa:Mycsm_05758 or mmin:MMIN_11880 or hne:HNE_1461 | -
rxn03304_c: Cortol:NAD+ oxidoreductase | Cortol + NAD ⇌ Urocortisol + NADH + H+ | cytosol | 1.1.1.53 | nsr:NS506_06833 or mhib:MHIB_33520 or myv:G155_12915 or mmin:MMIN_11380 or req:REQ_30210 or mter:4434518_00102 | -
rxn03301_c: Cortolone:NAD+ oxidoreductase | Cortolone + NAD ⇌ Urocortisone + NADH + H+ | cytosol | 1.1.1.53 | nsr:NS506_06833 or mhib:MHIB_33520 or myv:G155_12915 or mmin:MMIN_11380 or req:REQ_30210 or mter:4434518_00102 | -
rxn03313_c: 3Alpha,20Alpha,21-Trihydroxy-5Beta-Pregnane-11-One:Nad+ Oxidoreductase | 3alpha,20alpha,21-Trihydroxy-5beta-pregnane-11-one + NAD ⇌ 5beta-Pregnane-3alpha,21-diol-11,20-dione + NADH + H+ | cytosol | 1.1.1.53 | nsr:NS506_06833 or mhib:MHIB_33520 or myv:G155_12915 or mmin:MMIN_11380 or req:REQ_30210 or mter:4434518_00102 | -
rxn03316_c: Pregnanediol:NAD+ oxidoreductase | Diol + NAD ⇌ 3alpha-Hydroxy-5beta-pregnane-20-one + NADH + H+ | cytosol | 1.1.1.53 | nsr:NS506_06833 or mhib:MHIB_33520 or myv:G155_12915 or mmin:MMIN_11380 or req:REQ_30210 or mter:4434518_00102 | -
rxn03260_c: rxn03260 | 2-OH-Estradiol + S-Adenosyl-L-methionine ⇌ 2-Methoxyestradiol-17beta + S-Adenosyl-homocysteine + H+ | cytosol | 2.1.1.6 | mmin:MMIN_34850 | -
rxn03258_c: S-Adenosyl-L-Methionine:2-Hydroxyestrone O-Methyltransferase | 2-Hydroxyestrone + S-Adenosyl-L-methionine ⇌ 2-Methoxyestrone + S-Adenosyl-homocysteine + H+ | cytosol | 2.1.1.6 | mmin:MMIN_34850 | -